Beta-alanine biosynthesis in Ptilonorhynchus violaceus

Class: Amino-acid biosynthesis. Proteins placed by automatic annotation (unreviewed entries).

Member: dihydropyrimidine dehydrogenase (NADP(+)) (EC 1.3.1.2). Genes: Dpyd (PTIVIO_R11783, A0A7K6C1E7)
  5,6-dihydrothymine + NADP(+) = thymine + NADPH + H(+) [RHEA:58284]
  5,6-dihydrouracil + NADP(+) = uracil + NADPH + H(+) [RHEA:18093]
